# Predicted complex ATP5MC1-BTN3A1-BTN3A2-BTN3A3 and others
Organism: Homo sapiens
Complex Portal accession: CPX-21340

Components:
- BTN3A3 (Butyrophilin subfamily 3 member A3, UniProt O00478)
- BTN3A1 (Butyrophilin subfamily 3 member A1, UniProt O00481)
- TNFSF11 (Tumor necrosis factor ligand superfamily member 11, UniProt O14788)
- ATP5MC1 (ATP synthase F(0) complex subunit C1, mitochondrial, UniProt P05496)
- BTN3A2 (Butyrophilin subfamily 3 member A2, UniProt P78410)
- TAOK3 (Serine/threonine-protein kinase TAO3, UniProt Q9H2K8)
- EPG5 (Ectopic P granules protein 5 homolog, UniProt Q9HCE0)

hu.MAP: huMAP3_13647.1
Evidence: machine learning method evidence used in automatic assertion (ECO:0008004)